A KEGG organism pathway
Organism: Clavispora lusitaniae CBS 6936 (Eukaryotes > Fungi > Ascomycetes > Pichiomycetes)
Projected from a reference pathway through KEGG orthologs, so not all of it need apply to this organism.

Reactions:
  2-Aminoethylphosphonate => CMP-2-aminoethylphosphonate. CTP + 2-Aminoethylphosphonate <=> Diphosphate + CMP-2-aminoethylphosphonate (R04247, EC 2.7.7.14). Catalysed by ethanolamine-phosphate cytidylyltransferase: A9F13_06g01320.
  CMP-2-aminoethylphosphonate => Diacylglyceryl-2-aminoethylphosphonate. CMP-2-aminoethylphosphonate + 1,2-Diacyl-sn-glycerol <=> CMP + Diacylglyceryl-2-aminoethylphosphonate (R04920, EC 2.7.8.1). Catalysed by ethanolaminephosphotransferase: A9F13_01g05214.
  N-Trimethyl-2-aminoethylphosphonate => CMP-N-trimethyl-2-aminoethylphosphonate. CTP + N-Trimethyl-2-aminoethylphosphonate <=> Diphosphate + CMP-N-trimethyl-2-aminoethylphosphonate (R02590, EC 2.7.7.15). Catalysed by choline-phosphate cytidylyltransferase: A9F13_21g00891.

The pathway described above: Phosphonate and phosphinate metabolism - Clavispora lusitaniae CBS 6936
KEGG pathway clus00440
Class: Metabolism > Metabolism of other amino acids
